EMBL GEMs Asticcacaulis benevestitus DSM 16100 ATCC BAA 896: Pentose phosphate pathway
Organism: Asticcacaulis benevestitus DSM 16100 ATCC BAA 896
12 reactions and 11 genes.
The model file names no subsystems; reactions are grouped by the subsystem or pathway that their identifiers have in BiGG, VMH, KEGG or MetaCyc, so a group may be only a fragment of its pathway.

reaction | equation | compartment | EC | gene rule | PMID
Sedoheptulose 1,7-bisphosphate D-glyceraldehyde-3-phosphate-lyase | Sedoheptulose 1,7-bisphosphate <=> Dihydroxyacetone phosphate + D-Erythrose 4-phosphate | cytosol | 4.1.2.13 | WP_018081287.1 | -
Transaldolase | Glyceraldehyde 3-phosphate + Sedoheptulose 7-phosphate <=> D-Erythrose 4-phosphate + D-Fructose 6-phosphate | cytosol | 2.2.1.2 | WP_018080616.1 | -
Transketolase | D-Erythrose 4-phosphate + D-Xylulose 5-phosphate <=> D-Fructose 6-phosphate + Glyceraldehyde 3-phosphate | cytosol | 2.2.1.1 | WP_018081280.1 | -
Transketolase | Alpha-D-Ribose 5-phosphate + D-Xylulose 5-phosphate <=> Glyceraldehyde 3-phosphate + Sedoheptulose 7-phosphate | cytosol | 2.2.1.1 | WP_018081280.1 | -
Glucose 6-phosphate dehydrogenase | D-Glucose 6-phosphate + Nicotinamide adenine dinucleotide phosphate <=> 6-phospho-D-glucono-1,5-lactone + H+ + Nicotinamide adenine dinucleotide phosphate - reduced | cytosol | 1.1.1.49 | WP_018081935.1 | -
6-phosphogluconolactonase | 6-phospho-D-glucono-1,5-lactone + H2O => 6-Phospho-D-gluconate + H+ | cytosol | 3.1.1.31 | WP_018081934.1 or WP_081606842.1 | -
6-phosphogluconate dehydratase | 6-Phospho-D-gluconate => 2-Dehydro-3-deoxy-D-gluconate 6-phosphate + H2O | cytosol | 4.2.1.12 | WP_018081933.1 | -
2-dehydro-3-deoxy-phosphogluconate aldolase | 2-Dehydro-3-deoxy-D-gluconate 6-phosphate => Glyceraldehyde 3-phosphate + Pyruvate | cytosol | 4.1.2.55 | WP_018081931.1 | -
Glucose 6 phosphate isomerase | D-Glucose 6-phosphate <=> Beta D glucose 6 phosphate | cytosol | 5.3.1.9 | WP_018081784.1 | -
Beta-D-Glucose-6-phosphate NADP+ 1-oxoreductase | Nicotinamide adenine dinucleotide phosphate + Beta D glucose 6 phosphate => 6-phospho-D-glucono-1,5-lactone + H+ + Nicotinamide adenine dinucleotide phosphate - reduced | cytosol | 1.1.1.49 | WP_018081935.1 | -
Ribose-5-phosphate isomerase | Alpha-D-Ribose 5-phosphate <=> D-Ribulose 5-phosphate | cytosol | 5.3.1.6 | WP_018081906.1 | -
Ribulose 5-phosphate 3-epimerase | D-Ribulose 5-phosphate <=> D-Xylulose 5-phosphate | cytosol | 5.1.3.1 | WP_018080758.1 | -

Genes: WP_018081931.1, WP_018081933.1, WP_018081287.1, WP_018081935.1, WP_018081784.1, WP_018081934.1, WP_081606842.1, WP_018080758.1, WP_018081906.1, WP_018080616.1, WP_018081280.1